L-homocysteine biosynthesis in Winogradskyella flava

Class: Amino-acid biosynthesis. Proteins placed by automatic annotation (unreviewed entries).

Sub-pathway: L-homocysteine from S-adenosyl-L-homocysteine
Step 1 of 1: adenosylhomocysteinase (EC 3.13.2.1). Genes: ahcY (H7F21_04190, A0A842IND3)
  S-adenosyl-L-homocysteine + H2O = L-homocysteine + adenosine [RHEA:21708]
